Folate biosynthesis in Actinobaculum massiliense FC3
Subsystem of EMBL GEMs Actinobaculum massiliense FC3, a genome-scale metabolic model of Actinobaculum massiliense FC3. It holds 3 reactions and 2 genes.
The model file names no subsystems; reactions are grouped by the subsystem or pathway that their identifiers have in BiGG, VMH, KEGG or MetaCyc, so a group may be only a fragment of its pathway.

1. Dihydroneopterin aldolase (DHNPA_1)
   Dihydroneopterin → Glycolaldehyde + 2 Amino 4 hydroxy 6 hydroxymethyl 7 8 dihydropteridine  (cytosol)
   Genes: WP_007000688.1

2. Dihydropteroate synthase (DHPS)
   4-Aminobenzoate + 2 Amino 4 hydroxy 6 hydroxymethyl 7 8 dihydropteridine → Dihydropteroate + H2O  (cytosol)
   Genes: WP_007000689.1

3. PABB, EC 2.6.1.85
   Chorismate + Ammonium → 4-amino-4-deoxychorismate + H2O  (cytosol)